Peptidoglycan recycling in Allobosea vaviloviae

Class: Cell wall biogenesis. Proteins placed by automatic annotation (unreviewed entries).

Member: anhydro-N-acetylmuramic acid kinase (EC 2.7.1.170). Genes: anmK (AE618_10855, A0A0N1F536), anmK (BHK69_00530, A0A1D7TVN0), anmK (BHK69_09655, A0A1D7TZZ7)
  1,6-anhydro-N-acetyl-beta-muramate + ATP + H2O = N-acetyl-D-muramate 6-phosphate + ADP + H(+) [RHEA:24952]
